A KEGG organism pathway
Organism: Fructobacillus americanaquae (Prokaryotes > Bacteria > Bacilli > Fructobacillus)
The steps and any description are KEGG's general ones. This genome's genes are matched to them by orthology.

[Genes]
  mutS (M3M36_06295): DNA mismatch repair protein MutS [K03555]
  M3M36_02295: endonuclease MutS2 [K07456]
  mutL (M3M36_06300): DNA mismatch repair endonuclease MutL [K03572]
  M3M36_04015: AAA family ATPase [K03657; EC 5.6.2.4]
  pcrA (M3M36_05895): DNA helicase PcrA [K03657; EC 5.6.2.4]
  xseA (M3M36_06015): exodeoxyribonuclease VII large subunit [K03601; EC 3.1.11.6]
  M3M36_06020: exodeoxyribonuclease VII small subunit [K03602; EC 3.1.11.6]
  recJ (M3M36_01735): single-stranded-DNA-specific exonuclease RecJ [K07462; EC 3.1.-.-]
  ssb (M3M36_00640): single-stranded DNA-binding protein [K03111]
  ssb (M3M36_03445): single-stranded DNA-binding protein [K03111]
  M3M36_00435: DNA polymerase III subunit alpha [K02337; EC 2.7.7.7]
  M3M36_06565: PolC-type DNA polymerase III [K03763; EC 2.7.7.7]
  dnaN (M3M36_03865): DNA polymerase III subunit beta [K02338; EC 2.7.7.7]
  dnaX (M3M36_04205): DNA polymerase III subunit gamma/tau [K02343; EC 2.7.7.7]
  holA (M3M36_06100): DNA polymerase III subunit delta [K02340; EC 2.7.7.7]
  M3M36_04230: DNA polymerase III subunit delta [K02341; EC 2.7.7.7]
  M3M36_02010: 3'-5' exonuclease [K02342; EC 2.7.7.7]
  ligA (M3M36_05900): NAD-dependent DNA ligase LigA [K01972; EC 6.5.1.2]

The pathway described above: Mismatch repair - Fructobacillus americanaquae
KEGG pathway fru03430
Class: Genetic Information Processing > Replication and repair
